Chorismate biosynthesis in Listeria fleischmannii 1991

Class: Metabolic intermediate biosynthesis. Proteins placed by automatic annotation (unreviewed entries).

Sub-pathway: chorismate from D-erythrose 4-phosphate and phosphoenolpyruvate
Step 2 of 7: 3-dehydroquinate synthase (EC 4.2.3.4). Genes: aroB (X560_0129, A0A0J8GF71)
  7-phospho-2-dehydro-3-deoxy-D-arabino-heptonate = 3-dehydroquinate + phosphate [RHEA:21968]
Step 3 of 7: 3-dehydroquinate dehydratase (EC 4.2.1.10). Genes: aroD (X560_1674, A0A0J8GEC8)
  3-dehydroquinate = 3-dehydroshikimate + H2O [RHEA:21096]
Step 4 of 7: shikimate dehydrogenase (NADP(+)) (EC 1.1.1.25). Genes: aroE (X560_0638, A0A0J8GD05)
  shikimate + NADP(+) = 3-dehydroshikimate + NADPH + H(+) [RHEA:17737]
Step 5 of 7: shikimate kinase (EC 2.7.1.71). Genes: aroK (X560_2463, A0A0J8G644)
  shikimate + ATP = 3-phosphoshikimate + ADP + H(+) [RHEA:13121]
Step 6 of 7: 3-phosphoshikimate 1-carboxyvinyltransferase (EC 2.5.1.19). Genes: aroA (X560_0125, A0A0J8JAE6)
  3-phosphoshikimate + phosphoenolpyruvate = 5-O-(1-carboxyvinyl)-3-phosphoshikimate + phosphate [RHEA:21256]
Step 7 of 7: chorismate synthase (EC 4.2.3.5). Genes: aroC (X560_0130, A0A0J8JAF0)
  5-O-(1-carboxyvinyl)-3-phosphoshikimate = chorismate + phosphate [RHEA:21020]
